Lipid metabolism > phytosterol biosynthesis > phytosterol C4-demethylation complex > methylsterol monooxygenase component SMO2
Tarenaya hassleriana, MapMan bin assignment (PLAZA 5.0)

Identifier: 5.5.2.2
Parent bin: Lipid metabolism > phytosterol biosynthesis > phytosterol C4-demethylation complex

Genes assigned to this bin (2):
- THA.LOC104815774
- THA.LOC104826306
